L-arginine biosynthesis in Dickeya dadantii 3937

Class: Amino-acid biosynthesis. Proteins placed by automatic annotation (unreviewed entries).

Sub-pathway: L-ornithine from N(2)-acetyl-L-ornithine (linear)
Step 1 of 1: acetylornithine deacetylase (EC 3.5.1.16). Genes: argE (Dda3937_02058, E0SLI7)
  N(2)-acetyl-L-ornithine + H2O = L-ornithine + acetate [RHEA:15941]

Sub-pathway: N(2)-acetyl-L-ornithine from L-glutamate
Step 1 of 4: amino-acid N-acetyltransferase (EC 2.3.1.1). Genes: argA (Dda3937_00857, E0SBV8)
  L-glutamate + acetyl-CoA = N-acetyl-L-glutamate + CoA + H(+) [RHEA:24292]
Step 2 of 4: acetylglutamate kinase (EC 2.7.2.8). Genes: argB (Dda3937_02060, E0SLI5)
  N-acetyl-L-glutamate + ATP = N-acetyl-L-glutamyl 5-phosphate + ADP [RHEA:14629]
Step 3 of 4: N-acetyl-gamma-glutamyl-phosphate reductase (EC 1.2.1.38). Genes: argC (Dda3937_02059, E0SLI6)
  N-acetyl-L-glutamate 5-semialdehyde + phosphate + NADP(+) = N-acetyl-L-glutamyl 5-phosphate + NADPH + H(+) [RHEA:21588]
Step 4 of 4: acetylornithine transaminase (EC 2.6.1.11); succinyldiaminopimelate transaminase (EC 2.6.1.17). Genes: argD (Dda3937_00547, E0SJP5)
  N(2)-acetyl-L-ornithine + 2-oxoglutarate = N-acetyl-L-glutamate 5-semialdehyde + L-glutamate [RHEA:18049]
  N-succinyl-(2S,6S)-2,6-diaminopimelate + 2-oxoglutarate = (S)-2-succinylamino-6-oxoheptanedioate + L-glutamate [RHEA:11960]

Sub-pathway: carbamoyl phosphate from bicarbonate
Step 1 of 1: carbamoyl-phosphate synthase (glutamine-hydrolyzing) (EC 6.3.5.5). Genes: carA (Dda3937_01390, E0SH08)
  hydrogencarbonate + L-glutamine + 2 ATP + H2O = carbamoyl phosphate + L-glutamate + 2 ADP + phosphate + 2 H(+) [RHEA:18633]
  L-glutamine + H2O = L-glutamate + NH4(+) [RHEA:15889]
Step 1 of 1: carbamoyl-phosphate synthase (glutamine-hydrolyzing) (EC 6.3.5.5); carbamoyl-phosphate synthase (ammonia) (EC 6.3.4.16). Genes: carB (Dda3937_01389, E0SH07)
  hydrogencarbonate + L-glutamine + 2 ATP + H2O = carbamoyl phosphate + L-glutamate + 2 ADP + phosphate + 2 H(+) [RHEA:18633]
  hydrogencarbonate + NH4(+) + 2 ATP = carbamoyl phosphate + 2 ADP + phosphate + 2 H(+) [RHEA:18029]

Sub-pathway: L-arginine from L-ornithine and carbamoyl phosphate
Step 3 of 3: argininosuccinate lyase (EC 4.3.2.1). Genes: argH (Dda3937_04707, E0SLI4)
  2-(N(omega)-L-arginino)succinate = fumarate + L-arginine [RHEA:24020]

Not placed at a step:
Other members. Genes: argR (Dda3937_03530, E0SKW0)
